Biosynthesis of various plant secondary metabolites - Cognatishimia activa
KEGG pathway cact00999
Organism: Cognatishimia activa (Prokaryotes > Bacteria > Alphaproteobacteria > Cognatishimia)
The steps and any description are KEGG's general ones. This genome's genes are matched to them by orthology.
Only part of this genome's gene assignments is listed here.
Class: Metabolism > Biosynthesis of other secondary metabolites

Reactions:
  cis-beta-D-Glucosyl-2-hydroxycinnamate => cis-2-Hydroxycinnamate. cis-beta-D-Glucosyl-2-hydroxycinnamate + H2O <=> cis-2-Hydroxycinnamate + D-Glucose (R04998, EC 3.2.1.21). Catalysed by beta-glucosidase: HZ995_04700.
